# RNA processing > pre-mRNA splicing > spliceosome-associated non-snRNP factor activities > splicing factor (RSZ32/33)

Organism: Brassica rapa
Source: MapMan bin assignment (PLAZA 5.0)

Genes assigned to this bin (5):
- BraA03t09470Z
- BraA03t11303Z
- BraA05t22727Z
- BraA07t29849Z
- BraA09t40114Z

Identifier: 16.2.6.5
Parent bin: RNA processing > pre-mRNA splicing > spliceosome-associated non-snRNP factor activities
